Organism: Mycolicibacterium vulneris. Proteins placed by automatic annotation (unreviewed entries).

Member: glycine hydroxymethyltransferase (EC 2.1.2.1). Genes: glyA (B8W69_22285, A0A1X2KQD0)
  (6R)-5,10-methylene-5,6,7,8-tetrahydrofolate + glycine + H2O = (6S)-5,6,7,8-tetrahydrofolate + L-serine [RHEA:15481]
Member: methenyltetrahydrofolate cyclohydrolase (EC 3.5.4.9); methylenetetrahydrofolate dehydrogenase (NADP(+)) (EC 1.5.1.5). Genes: folD (B8W69_13035, A0A1X2L0R9)
  (6R)-5,10-methenyltetrahydrofolate + H2O = (6R)-10-formyltetrahydrofolate + H(+) [RHEA:23700]
  (6R)-5,10-methylene-5,6,7,8-tetrahydrofolate + NADP(+) = (6R)-5,10-methenyltetrahydrofolate + NADPH [RHEA:22812]
Other members. Genes: B8W69_08110 (A0A1X2L9T1)

Pathway: tetrahydrofolate interconversion (one-carbon metabolism) in Mycolicibacterium vulneris.
